Cytoskeleton organisation > microtubular network > microtubule Tubulin heterodimer formation > Augmin gamma-Tubulin Ring Complex recruiting complex > component AUG3
Eucalyptus grandis, MapMan bin assignment (PLAZA 5.0)

Identifier: 20.1.2.2.3
Parent bin: Cytoskeleton organisation > microtubular network > microtubule Tubulin heterodimer formation > Augmin gamma-Tubulin Ring Complex recruiting complex

Genes assigned to this bin (1):
- LOC104456492 (AUGMIN subunit 3)
